Pathway: Inflammatory mediator regulation of TRP channels - Panthera tigris altaica (Amur tiger)
KEGG pathway ptg04750
Organism: Panthera tigris altaica (Amur tiger) (Eukaryotes > Animals > Mammals > Carnivora)
The steps and any description are KEGG's general ones. This genome's genes are matched to them by orthology.
Class: Organismal Systems > Sensory system

[Interactions and regulation (reference wiring, genes placed by orthology)]
- Prostaglandin E2 activates PTGER2/PTGER4.
- PTGER2/PTGER4 activates GNAS.
- GNAS activates ADCY1 group (ADCY1, ADCY2, ADCY3, ADCY4, ADCY5, ADCY6, ADCY7, ADCY8, ADCY9).
- ADCY1 group activates 3',5'-Cyclic AMP.
- 3',5'-Cyclic AMP activates PRKACA/PRKACB.
- PRKACA/PRKACB activates TRPV1 by phosphorylation.
- PRKACA/PRKACB indirectly activates TRPV4.
- PRKACA/PRKACB indirectly inhibits TRPM8.
- Serotonin activates HTR2B/HTR2A/HTR2C.
- HTR2B/HTR2A/HTR2C activates GNAQ.
- GNAQ activates PLA2G4A group (PLA2G4A, PLA2G4B, PLA2G4E, PLA2G4F, PLA2G4D, PLA2G6) and PLCB2 group (PLCB2, PLCB4, PLCB1, PLCB3).
- PLA2G4A group activates Arachidonate.
- PLCB2 group activates D-myo-Inositol 1,4,5-trisphosphate and Diacylglycerol.
- D-myo-Inositol 1,4,5-trisphosphate activates ITPR1/ITPR2/ITPR3.
- Diacylglycerol activates PRKCE.
- PRKCE activates PPP1CC/PPP1CB/PPP1CA and TRPV1.
- PRKCE activates TRPA1 by phosphorylation.
- PPP1CC/PPP1CB/PPP1CA inhibits TRPM8 by dephosphorylation.
- KNG1 activates BDKRB1/BDKRB2.
- BDKRB1/BDKRB2 activates GNAQ.
- PLA2G4A group activates Arachidonate/(5Z,7E,9E,14Z,17Z)-Icosapentaenoate and Lysophospholipid.
- Arachidonate/(5Z,7E,9E,14Z,17Z)-Icosapentaenoate inhibits TRPM8.
- Lysophospholipid activates TRPM8.
- 5,6-EET/8,9-EET activates TRPV4.
- F2RL1 activates GNAQ.
- Diacylglycerol activates PRKCA group (PRKCA, PRKCB, PRKCG, PRKCD, PRKCE, PRKCH).
- PRKCA group activates TRPV4 by phosphorylation.
- Histamine activates HRH1.
- HRH1 activates GNAQ.
- ATP activates P2RY2.
- P2RY2 activates GNAQ.
- Calcium cation activates PRKCE and TRPA1.
- 12(S)-HPETE activates TRPV1.
- H+ activates TRPV1 and ASIC1 group (ASIC1, ASIC2, ASIC3, ASIC4, ASIC5).
- Calcium cation activates TRPV1 and CALML4 group (CALML4, CALML6, CALM1, CALM3, CALM2, CALML3, 102960923 [CALM], 102963939 [CALM], 102971520 [CALM]).
- CALML4 group activates CAMK2D group (CAMK2D, CAMK2G, CAMK2B, CAMK2A).
- CAMK2D group activates TRPV1 by phosphorylation.
- Capsaicin activates TRPV1.
- 12(S)-HPETE/15(S)-HPETE/5(S)-HETE activates TRPV1.
- Phorbol activates TRPV4.
- IL1B activates IL1R1/IL1RAP.
- IL1R1/IL1RAP indirectly activates MAP2K3/MAP2K6.
- MAP2K3/MAP2K6 activates MAPK12 group (MAPK12, MAPK11, MAPK13, MAPK14, MAPK8, MAPK10, MAPK9).
- MAPK12 group indirectly activates TRPV1.
- Resiniferatoxin activates TRPV1.
- N-Arachidonyldopamine activates TRPV1.
- Anandamide activates TRPV1.
- Ethanol activates TRPV1.
- IGF1 activates TRPV2.
- (-)-Menthol activates TRPM8.
- Icilin activates TRPM8.
- 1,8-Cineole activates TRPM8.
- Cinnamaldehyde activates TRPA1.
- Allyl isothiocyanate activates TRPA1.
- Allicin activates TRPA1.
- PLCG1/PLCG2 activates Diacylglycerol and D-myo-Inositol 1,4,5-trisphosphate.
- PRKCE activates TRPV1 by phosphorylation.
- PIK3CD group (PIK3CD, PIK3CA, PIK3CB, PIK3R3, PIK3R1, PIK3R2) activates PRKCD.
- PRKCD activates SRC.
- SRC activates TRPV1 by phosphorylation.
- TRPV1 indirectly activates TRPV1.
- (+)-Camphor/(-)-Camphor activates TRPV3.
- 2-Aminoethyl diphenylborinate activates TRPV3.
- Icilin activates TRPA1.

[Genes]
- ALOX12 (102969788): arachidonate 12-lipoxygenase, 12S type [K00458; EC 1.13.11.31]
- PIK3CD (102953082): phosphatidylinositol-4,5-bisphosphate 3-kinase catalytic subunit delta [K00922; EC 2.7.1.153]
- PIK3CA (102965070): phosphatidylinositol-4,5-bisphosphate 3-kinase catalytic subunit alpha [K00922; EC 2.7.1.153]
- PIK3CB (102972487): phosphatidylinositol-4,5-bisphosphate 3-kinase catalytic subunit beta [K00922; EC 2.7.1.153]
- PLCG1 (102952137): phospholipase C gamma 1 [K01116; EC 3.1.4.11]
- CALML4 (102950182): calmodulin like 4 [K02183]
- CALML6 (102950842): calmodulin like 6 [K02183]
- CALM1 (102951822): calmodulin 1 [K02183]
- CALM3 (102953457): calmodulin 3 [K02183]
- CALM2 (102954552): calmodulin 2 [K02183]
- 102960923: calmodulin-like [K02183]
- 102963939: calmodulin-like [K02183]
- CALML3 (102964234): calmodulin-like protein 3 [K02183]
- 102971520: calmodulin-alpha-like [K02183]
- NGF (102961057): nerve growth factor [K02582]
- PIK3R3 (102949853): phosphoinositide-3-kinase regulatory subunit 3 [K02649]
- PIK3R1 (102952993): phosphoinositide-3-kinase regulatory subunit 1 [K02649]
- PIK3R2 (102967709): phosphoinositide-3-kinase regulatory subunit 2 [K02649]
- PRKCA (102968590): protein kinase C alpha [K02677; EC 2.7.11.13]
- KNG1 (102960528): kininogen 1 [K03898]
- BDKRB1 (107180825): bradykinin receptor B1 [K03915]
- BDKRB2 (102961054): bradykinin receptor B2 [K03916]
- HRH1 (102960211): histamine receptor H1 [K04149]
- HTR2B (102950986): 5-hydroxytryptamine receptor 2B [K04157]
- HTR2A (102963662): 5-hydroxytryptamine receptor 2A [K04157]
- HTR2C (102965088): 5-hydroxytryptamine receptor 2C [K04157]
- F2RL1 (102960149): F2R like trypsin receptor 1 [K04234]
- PTGER2 (102953086): prostaglandin E receptor 2 [K04259]
- PTGER4 (102957452): prostaglandin E receptor 4 [K04261]
- P2RY2 (102966545): purinergic receptor P2Y2 [K04269]
- PRKACA (102948983): protein kinase cAMP-activated catalytic subunit alpha [K04345; EC 2.7.11.11]
- PRKACB (102972158): protein kinase cAMP-activated catalytic subunit beta [K04345; EC 2.7.11.11]
- IL1R1 (102958342): interleukin 1 receptor type I [K04386]
- MAP2K3 (102949954): mitogen-activated protein kinase kinase 3 [K04432; EC 2.7.12.2]
- MAP2K6 (102966485): mitogen-activated protein kinase kinase 6 [K04433; EC 2.7.12.2]
- MAPK8 (102950880): mitogen-activated protein kinase 8 [K04440; EC 2.7.11.24]
- MAPK10 (102959159): mitogen-activated protein kinase 10 [K04440; EC 2.7.11.24]
- MAPK9 (102963096): mitogen-activated protein kinase 9 [K04440; EC 2.7.11.24]
- MAPK12 (102960306): mitogen-activated protein kinase 12 [K04441; EC 2.7.11.24]
- MAPK11 (102960590): mitogen-activated protein kinase 11 [K04441; EC 2.7.11.24]
- MAPK13 (102968191): mitogen-activated protein kinase 13 [K04441; EC 2.7.11.24]
- MAPK14 (102968482): mitogen-activated protein kinase 14 [K04441; EC 2.7.11.24]
- CAMK2D (102950197): calcium/calmodulin dependent protein kinase II delta [K04515; EC 2.7.11.17]
- CAMK2G (102957556): calcium/calmodulin dependent protein kinase II gamma [K04515; EC 2.7.11.17]
- CAMK2B (102964851): calcium/calmodulin dependent protein kinase II beta [K04515; EC 2.7.11.17]
- CAMK2A (102966494): calcium/calmodulin dependent protein kinase II alpha [K04515; EC 2.7.11.17]
- IL1B (102951272): interleukin 1 beta [K04519]
- GNAS (102964541): GNAS complex locus [K04632]
- GNAQ (102954227): G protein subunit alpha q [K04634]
- IL1RAP (102949407): interleukin 1 receptor accessory protein [K04723]
- ASIC2 (102967183): acid-sensing ion channel 2 [K04828]
- ASIC1 (102960094): acid-sensing ion channel 1 [K04829]
- ASIC3 (102968097): acid-sensing ion channel 3 [K04830]
- ASIC4 (102959116): acid-sensing ion channel 4 [K04831]
- ASIC5 (102964815): acid-sensing ion channel 5 [K04832]
- ITPR1 (102963245): inositol 1,4,5-trisphosphate receptor type 1 [K04958]
- ITPR2 (102971840): inositol 1,4,5-trisphosphate receptor type 2 [K04959]
- ITPR3 (102967639): inositol 1,4,5-trisphosphate receptor type 3 [K04960]
- TRPV2 (102961387): transient receptor potential cation channel subfamily V member 2 [K04971]
- TRPV3 (102961465): transient receptor potential cation channel subfamily V member 3 [K04972]
- TRPV4 (102961441): transient receptor potential cation channel subfamily V member 4 [K04973]
- TRPM8 (102972847): transient receptor potential cation channel subfamily M member 8 [K04983]
- TRPA1 (102958084): transient receptor potential cation channel subfamily A member 1 [K04984]
- TRPV1 (102959171): transient receptor potential cation channel subfamily V member 1 [K05222]
- IGF1 (102962543): insulin like growth factor 1 [K05459]
- SRC (102968822): SRC proto-oncogene, non-receptor tyrosine kinase [K05704; EC 2.7.10.2]
- PLCB2 (102959485): phospholipase C beta 2 [K05858; EC 3.1.4.11]
- PLCB4 (102960646): phospholipase C beta 4 [K05858; EC 3.1.4.11]
- PLCB1 (102961121): phospholipase C beta 1 [K05858; EC 3.1.4.11]
- PLCB3 (102961437): phospholipase C beta 3 [K05858; EC 3.1.4.11]
- PLCG2 (102963653): phospholipase C gamma 2 [K05859; EC 3.1.4.11]
- PRKCD (102959855): protein kinase C delta [K06068; EC 2.7.11.13]
- PPP1CC (102948702): protein phosphatase 1 catalytic subunit gamma [K06269; EC 3.1.3.16]
- PPP1CB (102970154): protein phosphatase 1 catalytic subunit beta [K06269; EC 3.1.3.16]
- PPP1CA (107180886): protein phosphatase 1 catalytic subunit alpha [K06269; EC 3.1.3.16]
- 102957879: cytochrome P450 2C41-like [K07413; EC 1.14.14.1]
- 102958169: cytochrome P450 2C21-like [K07413; EC 1.14.14.1]
- 102958105: cytochrome P450 2J2 [K07418; EC 1.14.14.1, 1.14.14.73, 1.14.14.74, 1.14.14.75]
- 102968444: cytochrome P450 4A11-like [K07425; EC 1.14.14.80]
- 102968736: cytochrome P450 4A11-like [K07425; EC 1.14.14.80]
- ADCY1 (102961712): adenylate cyclase 1 [K08041; EC 4.6.1.1]
- ADCY2 (102949732): adenylate cyclase 2 [K08042; EC 4.6.1.1]
- ADCY3 (102952000): adenylate cyclase 3 [K08043; EC 4.6.1.1]
- ADCY4 (102965866): adenylate cyclase 4 [K08044; EC 4.6.1.1]
- ADCY5 (102969833): adenylate cyclase 5 [K08045; EC 4.6.1.1]
- ADCY6 (102949044): adenylate cyclase 6 [K08046; EC 4.6.1.1]
- ADCY7 (102972917): adenylate cyclase 7 [K08047; EC 4.6.1.1]
- ADCY8 (102948581): adenylate cyclase 8 [K08048; EC 4.6.1.1]
- ADCY9 (102969003): adenylate cyclase 9 [K08049; EC 4.6.1.1]
- PLA2G4A (102948969): phospholipase A2 group IVA [K16342; EC 3.1.1.4]
- PLA2G4B (102959018): phospholipase A2 group IVB [K16342; EC 3.1.1.4]
- PLA2G4E (102959667): phospholipase A2 group IVE [K16342; EC 3.1.1.4]
- PLA2G4F (102959937): phospholipase A2 group IVF [K16342; EC 3.1.1.4]
- PLA2G4D (102964036): phospholipase A2 group IVD [K16342; EC 3.1.1.4]
- PLA2G6 (102968751): phospholipase A2 group VI [K16343; EC 3.1.1.4]
- PRKCE (102956451): protein kinase C epsilon [K18050; EC 2.7.11.13]
- PRKCH (102951545): protein kinase C eta [K18051; EC 2.7.11.13]
- PRKCB (102952814): protein kinase C beta [K19662; EC 2.7.11.13]
- PRKCG (102956490): protein kinase C gamma [K19663; EC 2.7.11.13]
